Organism: Edwardsiella tarda FL6-60. Proteins placed by automatic annotation (unreviewed entries).

Sub-pathway: L-asparagine from L-aspartate (ammonia route)
Step 1 of 1: aspartate--ammonia ligase (EC 6.3.1.1). Genes: asnA (ETAF_3181, A0A0H3DVJ6)
  L-aspartate + NH4(+) + ATP = L-asparagine + AMP + diphosphate + H(+) [RHEA:11372]

Pathway: L-asparagine biosynthesis (amino-acid biosynthesis) in Edwardsiella tarda FL6-60.
